Cationic antimicrobial peptide (CAMP) resistance - Mixta calida
KEGG pathway pcd01503
Organism: Mixta calida (Prokaryotes > Bacteria > Enterobacteria > Mixta)
Derived from the reference map by orthology, which does not show that the pathway is active here.
Class: Human Diseases > Drug resistance: antimicrobial

Interactions and regulation (reference wiring, genes placed by orthology):
  C18G peptide activates C2E16_08510 [phoQ].
  C2E16_08510 [phoQ] activates C2E16_08515 [phoP].
  C2E16_09025 [prtC] inhibits LL-37.
  C2E16_02735 [basS] activates C2E16_02740 [basR].
  C2E16_02740 [basR] induces expression of C2E16_09985 [eptA].
  C2E16_10955 [sapA] binds C2E16_10960 [sapB].
  C2E16_20130 [cpxA] activates C2E16_20125 [cpxR].
  C2E16_20125 [cpxR] induces expression of amiC/C2E16_18510 [amiABC]/C2E16_15195 [amiABC], C2E16_09895 [ldtA_B_C_E], C2E16_00005 [dsbA], C2E16_01950 [PPIA] and C2E16_10575 [marA].
  C2E16_10575 [marA] induces expression of C2E16_05855 [acrA], C2E16_05850 [acrB] and C2E16_00260 [tolC]/C2E16_17785 [tolC].
  C2E16_10970 [sapD] binds C2E16_10960 [sapB].
  C2E16_10975 [sapF] binds C2E16_10965 [sapC].
  C2E16_05855 [acrA] binds C2E16_05850 [acrB].
  The complex of C2E16_05855 [acrA] + C2E16_05850 [acrB] binds C2E16_00260 [tolC]/C2E16_17785 [tolC].
  C2E16_04725 [lpxA] activates KDO2-lipid A.

Genes:
  C2E16_08510: two-component system sensor histidine kinase PhoQ [K07637; EC 2.7.13.3]
  C2E16_08515: two-component system response regulator PhoP [K07660]
  C2E16_00950: kdo(2)-lipid A phosphoethanolamine 7''-transferase [K12975; EC 2.7.8.42]
  C2E16_02735: two-component system sensor histidine kinase BasS [K07643; EC 2.7.13.3]
  C2E16_02740: two-component system response regulator BasR [K07771]
  C2E16_09985: phosphoethanolamine transferase EptA [K03760; EC 2.7.8.43]
  C2E16_10955: peptide ABC transporter substrate-binding protein SapA [K19226]
  C2E16_10960: peptide ABC transporter permease SapB [K19227]
  C2E16_10965: peptide ABC transporter permease SapC [K19228]
  C2E16_10970: peptide ABC transporter ATP-binding protein SapD [K19229]
  C2E16_10975: peptide ABC transporter ATP-binding protein SapF [K19230]
  C2E16_09025: hypothetical protein [K01406; EC 3.4.24.40]
  C2E16_20130: two-component system sensor histidine kinase CpxA [K07640; EC 2.7.13.3]
  C2E16_20125: DNA-binding response regulator [K07662]
  C2E16_18510: N-acetylmuramoyl-L-alanine amidase AmiB [K01448; EC 3.5.1.28]
  amiC (C2E16_16865): N-acetylmuramoyl-L-alanine amidase [K01448; EC 3.5.1.28]
  C2E16_15195: N-acetylmuramoyl-L-alanine amidase AmiA [K01448; EC 3.5.1.28]
  C2E16_09895: L,D-transpeptidase [K19236]
  C2E16_00005: thiol:disulfide interchange protein DsbA [K03673; EC 1.8.4.15]
  C2E16_01950: peptidylprolyl isomerase A [K03767; EC 5.2.1.8]
  C2E16_10575: AraC family transcriptional regulator [K13632]
  C2E16_05855: efflux RND transporter periplasmic adaptor subunit [K03585]
  C2E16_05850: hydrophobe/amphiphile efflux-1 family RND transporter [K18138]
  C2E16_00260: anibiotic ABC transporter [K12340]
  C2E16_17785: outer membrane channel protein TolC [K12340]
  C2E16_04725: acyl-ACP--UDP-N-acetylglucosamine O-acyltransferase [K00677; EC 2.3.1.129]
